A KEGG organism pathway
Organism: Tunturiibacter empetritectus (Prokaryotes > Bacteria > Acidobacteriota > Tunturiibacter)
Derived from the reference map by orthology, which does not show that the pathway is active here.
Only part of this genome's gene assignments is listed here.

Reaction sequence 1 (genes listed for only part of it):
(1) Uracil <=> 5,6-Dihydrouracil. 5,6-Dihydrouracil + NAD+ <=> Uracil + NADH + H+ (R00977, EC 1.3.1.1). Catalysed by dihydropyrimidine dehydrogenase (NAD+) subunit PreA: preA (RBB75_04435).
(2) 5,6-Dihydrouracil <=> 3-Ureidopropionate. 5,6-Dihydrouracil + H2O <=> 3-Ureidopropionate (R02269, EC 3.5.2.2). Catalysed by dihydropyrimidinase: hydA (RBB75_04440).
(3) 3-Ureidopropionate => beta-Alanine. Reaction R00905.
(4) New starting compound: Thymine <=> (R)-5,6-Dihydrothymine. (R)-5,6-Dihydrothymine + NAD+ <=> Thymine + NADH + H+ (R11026, EC 1.3.1.1). Catalysed by dihydropyrimidine dehydrogenase (NAD+) subunit PreA: preA.
(5) (R)-5,6-Dihydrothymine <=> (R)-3-Ureidoisobutyrate. (R)-5,6-Dihydrothymine + H2O <=> (R)-3-Ureidoisobutyrate (R03055, EC 3.5.2.2). Catalysed by dihydropyrimidinase: hydA.
(6) (R)-3-Ureidoisobutyrate => (R)-3-Amino-2-methylpropanoate. Reaction R04666.

Reaction sequence 2 (genes listed for only part of it):
(1) UDP => dUDP. Reaction R02018.
(2) dUDP <=> dUTP. ATP + dUDP <=> ADP + dUTP (R02331, EC 2.7.4.6). Catalysed by nucleoside-diphosphate kinase: ndk (RBB75_12005).
(3) dUTP => dUMP. dUTP + H2O <=> dUMP + Diphosphate (R02100, EC 3.6.1.23). Catalysed by dUTP diphosphatase: dut (RBB75_09345).
(4) dUMP => dTMP. Reaction R02101 or R06613.
(5) dTMP => dTDP. ATP + dTMP <=> ADP + dTDP (R02094, EC 2.7.4.9). Catalysed by dTMP kinase: tmk (RBB75_18165).
(6) dTDP <=> dTTP. ATP + dTDP <=> ADP + dTTP (R02093, EC 2.7.4.6). Catalysed by nucleoside-diphosphate kinase: ndk.

Reaction sequence 3 (genes listed for only part of it):
(1) UMP <=> UDP. ATP + UMP <=> ADP + UDP (R00158, EC 2.7.4.22). Catalysed by uridylate kinase: pyrH (RBB75_11165).
(2) UDP <=> UTP. ATP + UDP <=> ADP + UTP (R00156, EC 2.7.4.6). Catalysed by nucleoside-diphosphate kinase: ndk.
(3) UTP => CTP. Reaction R00571 or R00573.
(4) CTP <=> CDP. ATP + CDP <=> ADP + CTP (R00570, EC 2.7.4.6). Catalysed by nucleoside-diphosphate kinase: ndk.

Further reactions:
* L-Glutamine => Carbamoyl phosphate. 2 ATP + L-Glutamine + HCO3- + H2O <=> 2 ADP + Orthophosphate + L-Glutamate + Carbamoyl phosphate (R00575, EC 6.3.5.5). Catalysed by carbamoyl-phosphate synthase large subunit: carB (RBB75_17570); carbamoyl-phosphate synthase small subunit: carA (RBB75_17565).
* N-Carbamoyl-L-aspartate <=> (S)-Dihydroorotate. (S)-Dihydroorotate + H2O <=> N-Carbamoyl-L-aspartate (R01993, EC 3.5.2.3). Catalysed by dihydroorotase: RBB75_05675.
* Orotidine 5'-phosphate => UMP. Orotidine 5'-phosphate <=> UMP + CO2 (R00965, EC 4.1.1.23). Catalysed by orotidine-5'-phosphate decarboxylase: pyrF (RBB75_17725).
* Uracil => UMP. UMP + Diphosphate <=> Uracil + 5-Phospho-alpha-D-ribose 1-diphosphate (R00966, EC 2.4.2.9). Catalysed by pyrimidine operon attenuation protein / uracil phosphoribosyltransferase: pyrR (RBB75_05685).
* dUMP => dUDP. ATP + dUMP <=> ADP + dUDP (R02098, EC 2.7.4.9). Catalysed by dTMP kinase: tmk.
* dTTP => dTMP. dTTP + H2O <=> dTMP + Diphosphate (R11323, EC 3.6.1.9). Catalysed by nucleoside triphosphate diphosphatase: mazG (RBB75_15700).
* UTP => UMP. UTP + H2O <=> UMP + Diphosphate (R00662, EC 3.6.1.9). Catalysed by nucleoside triphosphate diphosphatase: mazG.
* CTP => CMP. CTP + H2O <=> CMP + Diphosphate (R00515, EC 3.6.1.9). Catalysed by nucleoside triphosphate diphosphatase: mazG.
* CMP <=> CDP. ATP + CMP <=> ADP + CDP (R00512, EC 2.7.4.25). Catalysed by CMP/dCMP kinase: cmk (RBB75_14085).
* dCDP <=> dCTP. ATP + dCDP <=> ADP + dCTP (R02326, EC 2.7.4.6). Catalysed by nucleoside-diphosphate kinase: ndk.
* dCMP <=> dCDP. ATP + dCMP <=> ADP + dCDP (R01665, EC 2.7.4.25). Catalysed by CMP/dCMP kinase: cmk.
* 2'-Deoxy-5-hydroxymethylcytidine-5'-diphosphate => 2'-Deoxy-5-hydroxymethylcytidine-5'-triphosphate. 2'-Deoxy-5-hydroxymethylcytidine-5'-diphosphate + ATP <=> 2'-Deoxy-5-hydroxymethylcytidine-5'-triphosphate + ADP (R00139, EC 2.7.4.6). Catalysed by nucleoside-diphosphate kinase: ndk.
* Deoxycytidine => Deoxyuridine. Deoxycytidine + H2O <=> Deoxyuridine + Ammonia (R02485, EC 3.5.4.5). Catalysed by cytidine deaminase: cdd (RBB75_16405).
* dCTP => dUTP. dCTP + H2O <=> dUTP + Ammonia (R02325, EC 3.5.4.13). Catalysed by dCTP deaminase: dcd (RBB75_02855).
* Cytidine => Uridine. Cytidine + H2O <=> Uridine + Ammonia (R01878, EC 3.5.4.5). Catalysed by cytidine deaminase: cdd.

Name of this pathway: Pyrimidine metabolism - Tunturiibacter empetritectus
KEGG pathway temp00240
Class: Metabolism > Nucleotide metabolism

Modules complete in this genome:
* Pyrimidine degradation, uracil => beta-alanine, thymine => 3-aminoisobutanoate (M00046)
